PHAs Metabolism in Lacunisphaera limnophila IG16b
Subsystem of EMBL GEMs Lacunisphaera limnophila IG16b, a genome-scale metabolic model of Lacunisphaera limnophila IG16b. It holds 10 reactions and 1 gene.
The model file names no subsystems; reactions are grouped by the subsystem or pathway that their identifiers have in BiGG, VMH, KEGG or MetaCyc, so a group may be only a fragment of its pathway.

- (R)-3-Hydroxydecanoyl-[acyl-carrier protein] + CoA ⇌ Acyl carrier protein + (R)-Hydroxydecanoyl-CoA in the cytosol. 3 Hydroxyacyl ACPCoA Transacylase, no gene assigned.
- (R)-3-Hydroxydodecanoyl-[acyl-carrier protein] + CoA ⇌ Acyl carrier protein + (R)-3-Hydroxydodecanoyl-CoA in the cytosol. 3 Hydroxyacyl ACPCoA Transacylase, no gene assigned.
- (R)-3-Hydroxytetradecanoyl-[acyl-carrier protein] + CoA ⇌ Acyl carrier protein + (R)-3-hydroxytetradecanoyl-coa in the cytosol. 3 Hydroxyacyl ACPCoA Transacylase, no gene assigned.
- (R)-3-Hydroxyhexanoyl-[acyl-carrier protein] + CoA ⇌ Acyl carrier protein + (R)-Hydroxyhexanoyl-CoA in the cytosol. 3 Hydroxyacyl ACPCoA Transacylase, no gene assigned.
- (R)-3-Hydroxyoctanoyl-[acyl-carrier protein] + CoA ⇌ Acyl carrier protein + (R)-Hydroxyoctanoyl-CoA in the cytosol. 3 Hydroxyacyl ACPCoA Transacylase, no gene assigned.
- 3-Oxooctanoyl-CoA + H+ + NADPH ⇌ NADP+ + (R)-Hydroxyoctanoyl-CoA in the cytosol. 3R  3 Hydroxyacyl CoANADP oxidoreductase (EC 1.1.1.36), encoded by WP_069962366.1.
- 3-Oxohexanoyl-CoA + H+ + NADPH ⇌ NADP+ + (R)-Hydroxyhexanoyl-CoA in the cytosol. 3R  3 Hydroxyacyl CoANADP oxidoreductase (EC 1.1.1.36), encoded by WP_069962366.1.
- 3-Oxotetradecanoyl-CoA + H+ + NADPH ⇌ NADP+ + (R)-3-hydroxytetradecanoyl-coa in the cytosol. 3R  3 Hydroxyacyl CoANADP oxidoreductase (EC 1.1.1.36), encoded by WP_069962366.1.
- 3-Oxododecanoyl-CoA + H+ + NADPH ⇌ NADP+ + (R)-3-Hydroxydodecanoyl-CoA in the cytosol. R  Hydroxyacyl CoANADP oxidoreductase, encoded by WP_069962366.1.
- 3-Oxodecanoyl-CoA + H+ + NADPH ⇌ NADP+ + (R)-Hydroxydecanoyl-CoA in the cytosol. 3R  3 Hydroxyacyl CoANADP oxidoreductase (EC 1.1.1.36), encoded by WP_069962366.1.